Histidine metabolism - Flavobacterium humidisoli
KEGG pathway fhu00340
Organism: Flavobacterium humidisoli (Prokaryotes > Bacteria > Bacteroidota > Flavobacterium)
The steps and any description are KEGG's general ones. This genome's genes are matched to them by orthology.
Class: Metabolism > Amino acid metabolism

[Histidine biosynthesis, PRPP => histidine (module M00026, complete in this genome)]
1) 5-Phospho-alpha-D-ribose 1-diphosphate <=> 1-(5-Phospho-D-ribosyl)-ATP. 1-(5-Phospho-D-ribosyl)-ATP + Diphosphate <=> ATP + 5-Phospho-alpha-D-ribose 1-diphosphate (R01071, EC 2.4.2.17). Catalysed by ATP phosphoribosyltransferase: hisG (M0M44_17210).
2) 1-(5-Phospho-D-ribosyl)-ATP => Phosphoribosyl-AMP. 1-(5-Phospho-D-ribosyl)-ATP + H2O <=> Phosphoribosyl-AMP + Diphosphate (R04035, EC 3.6.1.31). Catalysed by phosphoribosyl-AMP cyclohydrolase / phosphoribosyl-ATP pyrophosphohydrolase: hisIE (M0M44_17245).
3) Phosphoribosyl-AMP => 5-(5-Phospho-D-ribosylaminoformimino)-1-(5-phosphoribosyl)-imidazole-4-carboxamide. Phosphoribosyl-AMP + H2O <=> 5-(5-Phospho-D-ribosylaminoformimino)-1-(5-phosphoribosyl)-imidazole-4-carboxamide (R04037, EC 3.5.4.19). Catalysed by phosphoribosyl-AMP cyclohydrolase / phosphoribosyl-ATP pyrophosphohydrolase: hisIE.
4) 5-(5-Phospho-D-ribosylaminoformimino)-1-(5-phosphoribosyl)-imidazole-4-carboxamide <=> N-(5'-Phospho-D-1'-ribulosylformimino)-5-amino-1-(5''-phospho-D-ribosyl)-4-imidazolecarboxamide (R04640, EC 5.3.1.16). Catalysed by phosphoribosylformimino-5-aminoimidazole carboxamide ribotide isomerase: hisA (M0M44_17235).
5) N-(5'-Phospho-D-1'-ribulosylformimino)-5-amino-1-(5''-phospho-D-ribosyl)-4-imidazolecarboxamide => D-erythro-1-(Imidazol-4-yl)glycerol 3-phosphate. N-(5'-Phospho-D-1'-ribulosylformimino)-5-amino-1-(5''-phospho-D-ribosyl)-4-imidazolecarboxamide + L-Glutamine <=> D-erythro-1-(Imidazol-4-yl)glycerol 3-phosphate + 1-(5'-Phosphoribosyl)-5-amino-4-imidazolecarboxamide + L-Glutamate (R04558, EC 4.3.2.10). Catalysed by imidazole glycerol-phosphate synthase subunit HisF: hisF (M0M44_17240); imidazole glycerol-phosphate synthase subunit HisH: hisH (M0M44_17230).
6) D-erythro-1-(Imidazol-4-yl)glycerol 3-phosphate => 3-(Imidazol-4-yl)-2-oxopropyl phosphate. D-erythro-1-(Imidazol-4-yl)glycerol 3-phosphate <=> 3-(Imidazol-4-yl)-2-oxopropyl phosphate + H2O (R03457, EC 4.2.1.19). Catalysed by imidazoleglycerol-phosphate dehydratase / histidinol-phosphatase: hisB (M0M44_17225).
7) 3-(Imidazol-4-yl)-2-oxopropyl phosphate <=> L-Histidinol phosphate. L-Histidinol phosphate + 2-Oxoglutarate <=> 3-(Imidazol-4-yl)-2-oxopropyl phosphate + L-Glutamate (R03243, EC 2.6.1.9). Catalysed by histidinol-phosphate aminotransferase: hisC (M0M44_01080), hisC (M0M44_17220).
8) L-Histidinol phosphate => L-Histidinol. L-Histidinol phosphate + H2O <=> L-Histidinol + Orthophosphate (R03013, EC 3.1.3.15). Catalysed by imidazoleglycerol-phosphate dehydratase / histidinol-phosphatase: hisB.
9) L-Histidinol => L-Histidinal. L-Histidinol + NAD+ <=> L-Histidinal + NADH + H+ (R03012, EC 1.1.1.23). Catalysed by histidinol dehydrogenase: hisD (M0M44_17215).
10) L-Histidinal => L-Histidine. L-Histidinal + H2O + NAD+ <=> L-Histidine + NADH + H+ (R01163, EC 1.1.1.23). Catalysed by histidinol dehydrogenase: hisD.

[Histidine degradation, histidine => N-formiminoglutamate => glutamate (module M00045, complete in this genome)]
1) L-Histidine => Urocanate. L-Histidine <=> Urocanate + Ammonia (R01168, EC 4.3.1.3). Catalysed by histidine ammonia-lyase: M0M44_05725, hutH (M0M44_14435).
2) Urocanate => 4-Imidazolone-5-propanoate. 4-Imidazolone-5-propanoate <=> Urocanate + H2O (R02914, EC 4.2.1.49). Catalysed by urocanate hydratase: M0M44_09870.
3) 4-Imidazolone-5-propanoate => N-Formimino-L-glutamate. 4-Imidazolone-5-propanoate + H2O <=> N-Formimino-L-glutamate (R02288, EC 3.5.2.7). Catalysed by imidazolonepropionase: hutI (M0M44_21170).
4) N-Formimino-L-glutamate => N-Formyl-L-glutamate. Reaction R02286. No gene is listed for this step.
5) N-Formyl-L-glutamate => L-Glutamate. Reaction R00525. No gene is listed for this step.
Alternative to steps 4-5: N-Formimino-L-glutamate => L-Glutamate. N-Formimino-L-glutamate + H2O <=> L-Glutamate + Formamide (R02285, EC 3.5.3.8). Catalysed by formiminoglutamase: M0M44_21180.

[Further reactions]
Imidazole-4-acetaldehyde => Imidazole-4-acetate. Imidazole-4-acetaldehyde + NAD+ + H2O <=> Imidazole-4-acetate + NADH + H+ (R04065, EC 1.2.1.3). Catalysed by aldehyde dehydrogenase (NAD+): M0M44_08405, M0M44_21900.

[Modules complete in this genome]
Histidine biosynthesis, PRPP => histidine (M00026)
Histidine degradation, histidine => N-formiminoglutamate => glutamate (M00045)
